GDP-L-fucose biosynthesis I (from GDP-D-mannose)

Organism: Zea mays CML228
Source: MaizeGDB_E2P2_CML228 E2P2 pathway table (computationally predicted pathway/genome database)

Identifier: PWY-66
Synonyms: GDP-L-fucose biosynthesis I (de novo synthesis)
Pathway class: GDP-sugar Biosynthesis
Linked pathways: GDP-α-D-mannose -> GDP-mannose biosynthesis; GDP-α-D-mannose -> GDP-mannose biosynthesis
Evidence in the reference record: experimental

Summary (from the reference record of this pathway):
General Information: L-Fucose is an important monosaccharide found in a diverse array of organisms. It is a carbohydrate component of bacterial lipopolysaccharides, mammalian and plant glycoproteins (such as the human antigenic glycoproteins or glycolipids of erythrocyte membranes) and various plant cell wall polysaccharides. It is found in xyloglucans and rhamnogalacturonans I and II. Fucosylation is performed by fucosyltransferases which require the activated form GDP-L-fucose (GDP-Fuc) as the donor substrate. The formation of UDP-Fuc occurs via two routes: a) a de novo synthesis route from GDP-D-mannose (this pathway), and b) a salvage pathway leading to the formation of UDP-Fuc from free L-fucose (GDP-L-fucose biosynthesis II (from L-fucose)). Key Notes on the Enzymes: The de novo synthesis of GDP-Fuc from GDP-D-mannose (GDP-Man) comprises three catalytic steps, a 4,6-dehydration, a 3,5-epimerization, and a 4-reduction. The first reaction step is catalyzed by GDP-D-mannose-4,6-dehydratase which involved the formation of the intermediate GDP-4-keto-6-deoxy-D-mannose. In Arabidopsis, the MUR1 encodes a protein which was shown to possess this catalytic activity. In Arabidopsis, E.coli and humans, the second and third reactions steps have been shown to be catalyzed by a single bifunctional polypeptide: GDP-4-keto-6-deoxymannose-3,5-epimerase-4-reductase [PMID 12881408, 9525924, 8910301]. The coexpression of Arabidopsis thaliana MUR1 and GER1 (encoding for GDP-4-keto-6-deoxymannose-3,5-epimerase-4-reductase) genes in yeast cells led to the production of GDP-Fuc from GDP-Man [PMID 12881408].

Steps:
1. GDP-α-D-mannose => GDP-4-dehydro-α-D-rhamnose + H2O (EC 4.2.1.47; GDPMANDEHYDRA-RXN)
   enzyme: GDP-mannose 4,6-dehydratase, encoded by Zm00022ab275160, Zm00022ab383680
2. GDP-4-dehydro-α-D-rhamnose => GDP-4-dehydro-6-deoxy-β-L-galactose (EC 5; FCLEPIM-RXN)
   no enzyme is linked to this step in the database
3. GDP-4-dehydro-6-deoxy-β-L-galactose + NADPH + H+ => GDP-β-L-fucose + NADP+ (EC 1; FCLREDUCT-RXN)
   no enzyme is linked to this step in the database

Genes (2): Zm00022ab275160, Zm00022ab383680
